Pathway: Nucleotide excision repair - Aspergillus nidulans
KEGG pathway ani03420
Organism: Aspergillus nidulans (Eukaryotes > Fungi > Ascomycetes > Eurotiomycetes)
Genes are placed on KEGG's reference pathway by orthology. The organism may not use every step.
Class: Genetic Information Processing > Replication and repair

Nucleotide excision repair (NER) is a mechanism to recognize and repair bulky DNA damage caused by compounds, environmental carcinogens, and exposure to UV-light. In humans hereditary defects in the NER pathway are linked to at least three diseases: xeroderma pigmentosum (XP), Cockayne syndrome (CS), and trichothiodystrophy (TTD). The repair of damaged DNA involves at least 30 polypeptides within two different sub-pathways of NER known as transcription-coupled repair (TCR-NER) and global genome repair (GGR-NER). TCR refers to the expedited repair of lesions located in the actively transcribed strand of genes by RNA polymerase II (RNAP II). In GGR-NER the first step of damage recognition involves XPC-hHR23B complex together with XPE complex (in prokaryotes, uvrAB complex). The following steps of GGR-NER and TCR-NER are similar.

Genes:
  ANIA_03797: hypothetical protein [K03657; EC 5.6.2.4]
  ANIA_08844: SCF ubiquitin ligase complex subunit rbxA [K03868; EC 2.3.2.32]
  ANIA_00596: protein ddbA [K10610]
  ANIA_03890: hypothetical protein [K10838]
  ANIA_06186: hypothetical protein [K10838]
  ANIA_02304: hypothetical protein [K10839]
  ANIA_05235: hypothetical protein [K10570]
  ANIA_07103: protein cshA [K10841]
  ANIA_00809: DNA-directed RNA polymerase II core subunit RPO21 [K03006; EC 2.7.7.6]
  ANIA_09120: DNA-directed RNA polymerase II core subunit RPB2 [K03010; EC 2.7.7.6]
  ANIA_06252: DNA-directed RNA polymerase II core subunit RPB3 [K03011]
  ANIA_10362: hypothetical protein [K03012]
  ANIA_00752: DNA-directed RNA polymerase core subunit RPB5 [K03013]
  ANIA_02747: DNA-directed RNA polymerase core subunit RPO26 [K03014]
  ANIA_01521: DNA-directed RNA polymerase II subunit RPB7 [K03015]
  ANIA_00192: DNA-directed RNA polymerase core subunit RPB8 [K03016]
  ANIA_11183: hypothetical protein [K03007]
  ANIA_11406: hypothetical protein [K03009]
  ANIA_04269: DNA-directed RNA polymerase II core subunit RPB11 [K03008]
  ANIA_08285: TFIIH complex serine/threonine-protein kinase subunit cdk7 [K02202; EC 2.7.11.22, 2.7.11.23]
  ANIA_01668: TFIIH/NER complex subunit TFB3 [K10842]
  ANIA_02211: TFIIH complex kinase subunit CCL1 [K06634]
  ANIA_08201: TFIIH/NER complex ATPase/helicase subunit SSL2 [K10843; EC 5.6.2.4]
  ANIA_09436: TFIIH/NER complex ATP-dependent 5'-3' DNA helicase subunit RAD3 [K10844; EC 5.6.2.3]
  ANIA_05569: TFIIH/NER complex subunit TFB1 [K03141]
  ANIA_04283: TFIIH/NER complex subunit SSL1 [K03142]
  ANIA_00138: TFIIH/NER complex subunit TFB4 [K03143]
  ANIA_07015: TFIIH/NER complex subunit TFB2 [K03144]
  ANIA_05216: ssDNA endodeoxyribonuclease RAD2 [K10846]
  ANIA_03784: DNA repair protein RAD14 [K10847]
  ANIA_07423: replication factor A subunit protein RFA1 [K07466]
  ANIA_00582: hypothetical protein [K10739]
  ANIA_08713: ssDNA endodeoxyribonuclease RAD1 [K10848; EC 3.1.-.-]
  ANIA_04331: DNA repair protein RAD10 [K10849]
  ANIA_07325: DNA-directed DNA polymerase delta POL3 [K02327; EC 2.7.7.7]
  ANIA_07308: hypothetical protein [K03504]
  ANIA_02446: hypothetical protein [K03505]
  ANIA_03067: DNA polymerase epsilon catalytic subunit [K02324; EC 2.7.7.7]
  ANIA_07439: DNA polymerase epsilon noncatalytic subunit [K02325; EC 2.7.7.7]
  ANIA_06303: replication factor C subunit 1 [K10754]
  ANIA_02969: hypothetical protein [K10755]
  ANIA_06517: hypothetical protein [K10755]
  ANIA_08064: replication factor C subunit 3 [K10756]
  ANIA_06300: replication factor C subunit 5 [K10756]
  ANIA_06069: hypothetical protein [K10747; EC 6.5.1.1, 6.5.1.6, 6.5.1.7]
